L-asparagine biosynthesis in Mus musculus

Class: Amino-acid biosynthesis. Proteins placed by automatic annotation (unreviewed entries).

Sub-pathway: L-asparagine from L-aspartate (L-Gln route)
Step 1 of 1: asparagine synthase (glutamine-hydrolyzing) (EC 6.3.5.4). Genes: Asns (Q3TIA9)
  L-aspartate + L-glutamine + ATP + H2O = L-asparagine + L-glutamate + AMP + diphosphate + H(+) [RHEA:12228]
